Pathway: Nitrogen metabolism - Hymenobacter sp. PAMC 26628
KEGG pathway hyz00910
Organism: Hymenobacter sp. PAMC 26628 (Prokaryotes > Bacteria > Bacteroidota > Hymenobacter)
Genes are placed on KEGG's reference pathway by orthology. The organism may not use every step.
Class: Metabolism > Energy metabolism

Reactions:
- Ammonia => L-Glutamine. ATP + L-Glutamate + Ammonia <=> ADP + Orthophosphate + L-Glutamine (R00253, EC 6.3.1.2). Catalysed by glutamine synthetase: AXW84_07775.
- L-Glutamate <=> Ammonia. L-Glutamate + NAD+ + H2O <=> 2-Oxoglutarate + Ammonia + NADH + H+ (R00243, EC 1.4.1.3). Catalysed by glutamate dehydrogenase (NAD(P)+): AXW84_20650.
- L-Glutamate <=> Ammonia. L-Glutamate + NADP+ + H2O <=> 2-Oxoglutarate + Ammonia + NADPH + H+ (R00248, EC 1.4.1.13, 1.4.1.3). Catalysed by glutamate dehydrogenase (NAD(P)+): AXW84_20650; glutamate synthase (NADPH) large chain: AXW84_22610; glutamate synthase (NADPH) small chain: gltD (AXW84_22615).
- L-Glutamine => L-Glutamate. 2 L-Glutamate + NADP+ <=> L-Glutamine + 2-Oxoglutarate + NADPH + H+ (R00114, EC 1.4.1.13). Catalysed by glutamate synthase (NADPH) large chain: AXW84_22610; glutamate synthase (NADPH) small chain: gltD.
- CO2 => HCO3-. HCO3- + H+ <=> CO2 + H2O (R10092, EC 4.2.1.1). Catalysed by carbonic anhydrase: AXW84_02275, AXW84_07290, AXW84_09255.
